Pathway: Propanoate metabolism - Zobellia galactanivorans
KEGG pathway zga00640
Organism: Zobellia galactanivorans (Prokaryotes > Bacteria > Bacteroidota > Zobellia)
Projected from a reference pathway through KEGG orthologs, so not all of it need apply to this organism.
Class: Metabolism > Carbohydrate metabolism

Propanoyl-CoA metabolism, propanoyl-CoA => succinyl-CoA (module M00741, partly present):
1. Propanoyl-CoA => (S)-Methylmalonyl-CoA. Reaction R01859. No gene is listed for this step.
2. (S)-Methylmalonyl-CoA <=> (R)-Methylmalonyl-CoA. (R)-Methylmalonyl-CoA <=> (S)-Methylmalonyl-CoA (R02765, EC 5.1.99.1). Catalysed by methylmalonyl-CoA/ethylmalonyl-CoA epimerase: ZOBELLIA_1662.
3. (R)-Methylmalonyl-CoA <=> Succinyl-CoA (R00833, EC 5.4.99.2). Catalysed by methylmalonyl-CoA mutase: mutA (ZOBELLIA_1125), mutB (ZOBELLIA_1126).

Further reactions:
  Propanoyl-CoA <=> Propenoyl-CoA. Propanoyl-CoA + Oxygen <=> Propenoyl-CoA + Hydrogen peroxide (R12356, EC 1.3.3.6). Catalysed by acyl-CoA oxidase: acxA (ZOBELLIA_2370).
  (Z)-But-2-ene-1,2,3-tricarboxylate <=> (2S,3R)-3-Hydroxybutane-1,2,3-tricarboxylate. (2S,3R)-3-Hydroxybutane-1,2,3-tricarboxylate <=> (Z)-But-2-ene-1,2,3-tricarboxylate + H2O (R04425, EC 4.2.1.99). Catalysed by aconitate hydratase A / 2-methylisocitrate dehydratase: acnA (ZOBELLIA_2969).
  Propanoyl-CoA <=> Propionyladenylate. Propionyladenylate + CoA <=> AMP + Propanoyl-CoA (R00926, EC 6.2.1.1). Catalysed by acetyl-CoA synthetase: acs (ZOBELLIA_3716).
  Propionyladenylate <=> Propanoate. ATP + Propanoate <=> Diphosphate + Propionyladenylate (R01354, EC 6.2.1.1). Catalysed by acetyl-CoA synthetase: acs.
  Thiamin diphosphate + 2-Oxobutanoate => 2-(alpha-Hydroxypropyl)thiamine diphosphate. 2-Oxobutanoate + Thiamin diphosphate <=> 2-(alpha-Hydroxypropyl)thiamine diphosphate + CO2 (R10996, EC 1.2.4.4). Catalysed by 2-oxoisovalerate dehydrogenase E1 component: bkdA1 (ZOBELLIA_4392).
  2-(alpha-Hydroxypropyl)thiamine diphosphate + Enzyme N6-(lipoyl)lysine <=> Enzyme N6-(S-propyldihydrolipoyl)lysine + Thiamin diphosphate (R10997, EC 1.2.4.4). Catalysed by 2-oxoisovalerate dehydrogenase E1 component: bkdA1.
  Enzyme N6-(dihydrolipoyl)lysine => Enzyme N6-(lipoyl)lysine. Enzyme N6-(dihydrolipoyl)lysine + NAD+ <=> Enzyme N6-(lipoyl)lysine + NADH + H+ (R07618, EC 1.8.1.4). Catalysed by dihydrolipoyl dehydrogenase: pdhD (ZOBELLIA_4607), bfmBC (ZOBELLIA_523).
  Acetyl-CoA => Malonyl-CoA. ATP + Acetyl-CoA + HCO3- <=> ADP + Orthophosphate + Malonyl-CoA (R00742, EC 6.4.1.2). Catalysed by acetyl-CoA carboxylase, biotin carboxylase subunit: accC (ZOBELLIA_1606); acetyl-CoA carboxylase carboxyl transferase subunit alpha: accA (ZOBELLIA_3023); acetyl-CoA carboxylase carboxyl transferase subunit beta: accD (ZOBELLIA_765); acetyl-CoA carboxylase biotin carboxyl carrier protein: accB (ZOBELLIA_1607).
  Succinate <=> Succinyl-CoA. ATP + Succinate + CoA <=> ADP + Orthophosphate + Succinyl-CoA (R00405, EC 6.2.1.5). Catalysed by succinyl-CoA synthetase alpha subunit: sucD (ZOBELLIA_4522); succinyl-CoA synthetase beta subunit: sucC (ZOBELLIA_2866).
  Methylglyoxal => Hydroxyacetone. Methylglyoxal + NADPH + H+ <=> Hydroxyacetone + NADP+ (R02528, EC 1.1.1.-). Catalysed by NADP-dependent alcohol dehydrogenase: ZOBELLIA_4229.
  (S)-Lactaldehyde <=> Methylglyoxal. (S)-Lactaldehyde + NADP+ <=> Methylglyoxal + NADPH + H+ (R02260, EC 1.1.1.283). Catalysed by methylglyoxal/glyoxal reductase: ZOBELLIA_1789.
